Carbohydrate-active enzymes of one genome, by CAZy family (locus or protein name [GenBank protein]).
Glycoside Hydrolases (GH) in 9 proteins; GlycosylTransferases (GT) in 4 proteins; Carbohydrate Esterases (CE) in 1 proteins; Carbohydrate-Binding Modules (CBM) in 2 proteins

GH1
  I7644_03575 [QVK08386.1]
GH13
  I7644_03205 [QVK08328.1]
  I7644_00890 [QVK08690.1]
GH31
  I7644_00730 [QVK08661.1]
GH38
  I7644_03590 [QVK08389.1]
GH65
  I7644_00885 [QVK08689.1]
GH170
  I7644_03570 [QVK08385.1]
GT2
  I7644_00545 [QVK08624.1]
  I7644_03810 [QVK08433.1]
  I7644_00540 [QVK08623.1]
GTnc
  I7644_03320 [QVK08347.1]
CE9
  I7644_02305 (NagA) [QVK08165.1]
CBM34+GH13
  I7644_00845 [QVK08681.1]
  I7644_00850 [QVK08682.1]

The entry described above is Mycoplasma mycoides subsp. capri 171/93.